Pathway: Fructose and mannose metabolism - Cimex lectularius (bed bug)
KEGG pathway clec00051
Organism: Cimex lectularius (bed bug) (Eukaryotes > Animals > Insects > other Insecta)
Derived from the reference map by orthology, which does not show that the pathway is active here.
Class: Metabolism > Carbohydrate metabolism

GDP-Man biosynthesis, Man => GDP-Man (module M01015, complete in this genome)
1. D-Mannose => D-Mannose 6-phosphate. ATP + D-Mannose <=> ADP + D-Mannose 6-phosphate (R01326, EC 2.7.1.1). Catalysed by hexokinase: Hex-A (106661784).
2. D-Mannose 6-phosphate <=> D-Mannose 1-phosphate (R01818, EC 5.4.2.8). Catalysed by phosphomannomutase: Pmm2 (106660804).
3. D-Mannose 1-phosphate => GDP-mannose. GTP + D-Mannose 1-phosphate <=> Diphosphate + GDP-mannose (R00885, EC 2.7.7.13). Catalysed by mannose-1-phosphate guanylyltransferase: Gmppa (106670049), Gmppb (106661740).

GDP-L-Fuc biosynthesis, GDP-Man => GDP-L-Fuc (module M01016, complete in this genome)
1. GDP-mannose => GDP-4-dehydro-6-deoxy-D-mannose. GDP-mannose <=> GDP-4-dehydro-6-deoxy-D-mannose + H2O (R00888, EC 4.2.1.47). Catalysed by GDPmannose 4,6-dehydratase: Gmd (106663507).
2. GDP-4-dehydro-6-deoxy-D-mannose => GDP-L-fucose. GDP-L-fucose + NADP+ <=> GDP-4-dehydro-6-deoxy-D-mannose + NADPH + H+ (R05692, EC 1.1.1.271). Catalysed by GDP-L-fucose synthase: Gmer (106664953).

Further reactions
D-Fructose 6-phosphate <=> D-Mannose 6-phosphate. D-Mannose 6-phosphate <=> D-Fructose 6-phosphate (R00772, EC 5.3.1.8). Catalysed by mannose-6-phosphate isomerase: Mpi (106660868).
D-Fructose => D-Fructose 6-phosphate. ATP + D-Fructose <=> ADP + D-Fructose 6-phosphate (R00760, EC 2.7.1.1). Catalysed by hexokinase: Hex-A.
D-Fructose 6-phosphate => D-Fructose 1,6-bisphosphate. ATP + D-Fructose 6-phosphate <=> ADP + D-Fructose 1,6-bisphosphate (R00756, EC 2.7.1.11). Catalysed by 6-phosphofructokinase 1: Pfk (106665081).
D-Fructose 1,6-bisphosphate => D-Fructose 6-phosphate. D-Fructose 1,6-bisphosphate + H2O <=> D-Fructose 6-phosphate + Orthophosphate (R00762, EC 3.1.3.11). Catalysed by fructose-1,6-bisphosphatase I: 106667717, 106667719, 106667720, 106667721, fbp (106667722).
D-Fructose 1,6-bisphosphate <=> D-Glyceraldehyde 3-phosphate. D-Fructose 1,6-bisphosphate <=> Glycerone phosphate + D-Glyceraldehyde 3-phosphate (R01068, EC 4.1.2.13). Catalysed by fructose-bisphosphate aldolase, class I: 106673814, Ald1 (106673874).
D-Glyceraldehyde 3-phosphate <=> Glycerone phosphate (R01015, EC 5.3.1.1). Catalysed by triosephosphate isomerase (TIM): 106670385, 106667403.
beta-D-Fructose 2,6-bisphosphate => D-Fructose 6-phosphate. beta-D-Fructose 2,6-bisphosphate + H2O <=> D-Fructose 6-phosphate + Orthophosphate (R00763, EC 3.1.3.46). Catalysed by 6-phosphofructo-2-kinase / fructose-2,6-biphosphatase 3: 106669260; 6-phosphofructo-2-kinase / fructose-2,6-biphosphatase 2: 106672071.
D-Fructose 1-phosphate <=> Glycerone phosphate + D-Glyceraldehyde (R02568, EC 4.1.2.13). Catalysed by fructose-bisphosphate aldolase, class I: 106673814, Ald1.
beta-D-Fructose 2,6-bisphosphate => beta-D-Fructose 6-phosphate. beta-D-Fructose 2,6-bisphosphate + H2O <=> beta-D-Fructose 6-phosphate + Orthophosphate (R02731, EC 3.1.3.46). Catalysed by 6-phosphofructo-2-kinase / fructose-2,6-biphosphatase 3: 106669260.
D-Sorbitol <=> D-Fructose. D-Sorbitol + NAD+ <=> D-Fructose + NADH + H+ (R00875, EC 1.1.1.14). Catalysed by L-iditol 2-dehydrogenase: 106667074.
L-Fuconate => 2-Dehydro-3-deoxy-L-fuconate. L-Fuconate <=> 2-Dehydro-3-deoxy-L-fuconate + H2O (R03688, EC 4.2.1.68). Catalysed by L-fuconate dehydratase: 106666172.

Modules complete in this genome
GDP-L-Fuc biosynthesis, GDP-Man => GDP-L-Fuc (M01016)
GDP-Man biosynthesis, Man => GDP-Man (M01015)
GDP-Man biosynthesis, Fru-6P => GDP-Man (M01000)
